Threonine biosynthesis in Oceanihabitans IOP 32

Genome GCF_009498295.1 (Bacteroidota); 3 of 3 orthologous groups present.

- ThrB, Homoserine kinase (COG0083; EC 2.7.1.39): FEZ18_RS01280 (WP_153266638.1, 308 aa)
- SrkA, Homoserine kinase (COG2334; EC 2.7.1.39): FEZ18_RS00985 (WP_153266586.1, 1012 aa), FEZ18_RS02245 (WP_153266813.1, 355 aa)
- ThrC, Threonine synthase (COG0498; EC 4.2.3.1): FEZ18_RS01285 (WP_153266639.1, 430 aa)
